One subsystem of AGORA2 Dysgonomonas gadei ATCC BAA 286, a genome-scale metabolic model of Dysgonomonas gadei ATCC BAA 286, version 2.01: 5 reactions and 3 genes.

1. Glycolaldehyde dehydrogenase, EC 1.2.1.21
   glycolaldehyde + H2O + NAD+ <=> glycolate + 2 H+ + NADH  (cytosol)
   Genes: g.3127.peg.2503

2. Glycerate Kinase, EC 2.7.1.165, 2.7.1.31
   ATP + D-glycerate => D-Glycerate 2-phosphate + ADP + H+  (cytosol)
   Genes: g.3127.peg.1961

3. Glycolate dehydrogenase (NAD), EC 1.1.1.26
   glyoxylate + H+ + NADH => glycolate + NAD+  (cytosol)
   Genes: (g.3127.peg.3597 and g.3127.peg.3597) or g.3127.peg.3597

4. Glycolate Dehydrogenase (NADP), EC 1.1.1.79
   glyoxylate + H+ + NADPH => glycolate + NADP+  (cytosol)
   Genes: g.3127.peg.3597 and g.3127.peg.3597

5. lacaldehyde reductase (S-propane-1,2-diol forming), EC 1.1.1.77
   H+ + (S)-lactaldehyde + NADH <=> (S)-propane-1,2-diol + NAD+  (cytosol)

Subsystem: Glyoxylate and dicarboxylate metabolism